One subsystem of EMBL GEMs Lysobacter spongiicola DSM 21749, a genome-scale metabolic model of Lysobacter spongiicola DSM 21749: 3 reactions and 1 gene.
The model file names no subsystems; reactions are grouped by the subsystem or pathway that their identifiers have in BiGG, VMH, KEGG or MetaCyc, so a group may be only a fragment of its pathway.

- 4 H+ [cytosol] + 0.5 O2 [cytosol] + 2 Ferrocytochrome C [cytosol] -> H2O [cytosol] + 2 H+ [periplasm] + 2 Ferricytochrome c [cytosol]. Cytochrome-c oxidase (2 protons translocated) periplasm (EC 1.9.3.1), no gene assigned.
- Ferrocytochrome c C42H53FeN8O6S2 + Ferricytochrome c <-> Ferricytochrome b + Ferrocytochrome C in the cytosol. Cytochrome b Cytochrome c electron transfer, encoded by WP_078757440.1.
- Menaquinol 8 [cytosol] + 2 Ferricytochrome b [cytosol] -> Menaquinone 8 [cytosol] + 2 H+ [periplasm] + 2 Ferrocytochrome c C42H53FeN8O6S2 [cytosol]. Cytochrome b Menaquinone oxidoreductase, no gene assigned.

Subsystem: Energy Metabolism